A KEGG organism pathway
Organism: Streptococcus ilei I-P16 (Prokaryotes > Bacteria > Bacilli > Streptococcus)
The steps and any description are KEGG's general ones. This genome's genes are matched to them by orthology.

Reaction sequence 1:
1. D-Glucose 1-phosphate => dTDP-glucose. dTTP + D-Glucose 1-phosphate <=> Diphosphate + dTDP-glucose (R02328, EC 2.7.7.24). Catalysed by glucose-1-phosphate thymidylyltransferase: N597_03445.
2. dTDP-glucose => dTDP-4-oxo-6-deoxy-D-glucose. dTDP-glucose <=> dTDP-4-oxo-6-deoxy-D-glucose + H2O (R06513, EC 4.2.1.46). Catalysed by dTDP-glucose 4,6-dehydratase: N597_03455.
3. dTDP-4-oxo-6-deoxy-D-glucose <=> dTDP-4-dehydro-beta-L-rhamnose (R06514, EC 5.1.3.13). Catalysed by dTDP-4-dehydrorhamnose 3,5-epimerase: N597_03450.
4. dTDP-4-dehydro-beta-L-rhamnose => dTDP-L-rhamnose. dTDP-L-rhamnose + NADP+ <=> dTDP-4-dehydro-beta-L-rhamnose + NADPH + H+ (R02777, EC 1.1.1.133). Catalysed by dTDP-4-dehydrorhamnose reductase: N597_05630.

Further reactions:
  UDP-N-acetyl-alpha-D-glucosamine <=> UDP-N-acetyl-D-mannosamine (R00420, EC 5.1.3.14). Catalysed by UDP-N-acetylglucosamine 2-epimerase (non-hydrolysing): N597_00215, N597_08690.
  D-Glucose 1-phosphate <=> UDP-glucose. UTP + D-Glucose 1-phosphate <=> Diphosphate + UDP-glucose (R00289, EC 2.7.7.9). Catalysed by UTP--glucose-1-phosphate uridylyltransferase: N597_08375.
  N-Acetyl-alpha-D-glucosamine 1-phosphate => UDP-N-acetyl-alpha-D-glucosamine. UTP + N-Acetyl-alpha-D-glucosamine 1-phosphate <=> Diphosphate + UDP-N-acetyl-alpha-D-glucosamine (R00416, EC 2.7.7.23). Catalysed by bifunctional UDP-N-acetylglucosamine pyrophosphorylase / glucosamine-1-phosphate N-acetyltransferase: glmU (N597_02375).

Other genes on the map:
  N597_03235: UDP-glucose 4-epimerase [K01784; EC 5.1.3.2]
  N597_05650: UDP-galactose-4-epimerase [K01784; EC 5.1.3.2]
  N597_08660: UDP-galactopyranose mutase [K01854; EC 5.4.99.9]
  N597_07255: mannose-6-phosphate isomerase [K01809; EC 5.3.1.8]

Compounds on the reference map, across all species:
UDP-glucose; UDP-N-acetyl-alpha-D-glucosamine; UDP-alpha-D-galactose; D-Fructose 6-phosphate; GDP-mannose; D-Glucose 1-phosphate; CMP-N-acetylneuraminate; UDP-glucuronate; UDP-N-acetyl-D-galactosamine; N-Acetylneuraminate; D-Mannose 6-phosphate; GDP-L-fucose; CDP-glucose; UDP-D-galacturonate; D-Mannose 1-phosphate; N-Acetyl-D-mannosamine; dTDP-4-dehydro-beta-L-rhamnose; dTDP-glucose; UDP-N-acetyl-D-mannosamine; CDP-4-dehydro-6-deoxy-D-glucose; GDP-4-dehydro-6-deoxy-D-mannose; CDP-abequose; UDP-L-iduronate; GDP-6-deoxy-D-talose; GDP-6-deoxy-D-mannose; dTDP-6-deoxy-beta-L-talose; dTDP-L-rhamnose; CDP-3,6-dideoxy-D-glucose; CDP-3,6-dideoxy-D-mannose; UDP-alpha-D-galactofuranose; dTDP-4-amino-4,6-dideoxy-D-glucose; CDP-4-dehydro-3,6-dideoxy-D-glucose; dTDP-4-amino-4,6-dideoxy-D-galactose; N-Acetyl-alpha-D-glucosamine 1-phosphate; UDP-N-acetyl-2-amino-2-deoxy-D-glucuronate; UDP-2-acetamido-4-dehydro-2,6-dideoxyglucose; UDP-2-acetamido-4-amino-2,4,6-trideoxy-alpha-D-glucose; dTDP-4-acetamido-4,6-dideoxy-D-glucose; UDP-N-acetyl-D-mannosaminouronate; dTDP-D-fucose; dTDP-4-oxo-6-deoxy-D-glucose; dTDP-3-oxo-6-deoxy-D-glucose; dTDP-3-amino-3,6-dideoxy-D-glucose; UDP-N-acetyl-D-galactosaminuronic acid; CDP-4-dehydro-3,6-dideoxy-D-glucose epimer; CDP-ascarylose; UDP-2,3-diacetamido-2,3-dideoxy-alpha-D-glucuronate; UDP-2,3-diacetamido-2,3-dideoxy-alpha-D-mannuronate; UDP-2-acetamido-2,6-dideoxy-beta-L-arabino-hexos-4-ulose; dTDP-3-amino-3,6-dideoxy-alpha-D-galactopyranose; dTDP-3-dehydro-6-deoxy-alpha-D-galactopyranose; UDP-4-amino-4,6-dideoxy-N-acetyl-beta-L-altrosamine; UDP-2,4-bis(acetamido)-2,4,6-trideoxy-beta-L-altropyranose; 2,4-Bis(acetamido)-2,4,6-trideoxy-beta-L-altropyranose; Pseudaminic acid; CMP-pseudaminic acid; dTDP-3-acetamido-3,6-dideoxy-alpha-D-galactopyranose; UDP-2-acetamido-3-amino-2,3-dideoxy-alpha-D-glucuronate; UDP-2-acetamido-2-deoxy-alpha-D-ribo-hex-3-uluronate; dTDP-4-acetamido-4,6-dideoxy-alpha-D-galactose; GDP-4-dehydro-3,6-dideoxy-alpha-D-mannose; GDP-beta-L-colitose; GDP-4-amino-4,6-dideoxy-alpha-D-mannose; GDP-4-acetamido-4,6-dideoxy-alpha-D-mannose; dTDP-alpha-D-fucofuranose; UDP-2-acetamido-2,6-dideoxy-beta-L-talose; UDP-2-acetamido-2,6-dideoxy-beta-L-lyxo-4-hexulose; UDP-N-acetyl-beta-L-fucosamine; UDP-2-acetamido-2-deoxy-alpha-D-galacturonamide; UDP-2,3-dideoxy-2-acetamido-3-acetamidino-alpha-D-mannuronic acid; UDP-2-acetamido-4-(D-alanylamino)-2,4,6-trideoxy-alpha-D-glucopyranose; UDP-2-acetamido-4-(D-alanylamino)-2,4,6-trideoxy-alpha-D-mannopyranose; 2-Acetamido-4-(D-alanylamino)-2,4,6-trideoxy-D-mannopyranose; 5-N-Acetyl-7-N-(D-alanyl)-legionaminic acid; CMP-5-N-acetyl-7-N-(D-alanyl)-legionaminic acid; UDP-2,4-diacetamido-2,4,6-trideoxy-beta-L-idose; UDP-2,4-diacetamido-2,4,6-trideoxy-beta-L-gulose; 2,4-Diacetamido-2,4,6-trideoxy-beta-L-gulose; 5,7-Diacetamido-3,5,7,9-tetradeoxy-L-glycero-D-galacto-non-2-ulosonic acid; CMP-5,7-diacetamido-3,5,7,9-tetradeoxy-L-glycero-D-galacto-non-2-ulosonic acid; dTDP-3-acetamido-3,6-dideoxy-alpha-D-glucose; UDP-2-acetamido-2,6-dideoxy-beta-L-mannose; UDP-2-acetamido-2,6-dideoxy-beta-L-glucose; UDP-2-acetamido-2,6-dideoxy-alpha-D-galactose; UDP-2-acetamido-2,6-dideoxy-alpha-D-glucose; UDP-2,6-dideoxy-2-acetamidino-beta-L-galactose; UDP-4-amino-4,6-dideoxy-N-acetyl-beta-L-idosamine; GDP-N-formyl-alpha-D-perosamine; UDP-2-acetamido-4-amino-2,4,6-trideoxy-D-galactose; UDP-2-acetamido-2-deoxy-L-altruronic acid

Name of this pathway: O-Antigen nucleotide sugar biosynthesis - Streptococcus ilei I-P16
KEGG pathway sip00541
Class: Metabolism > Glycan biosynthesis and metabolism

The O-antigen is a repetitive glycan polymer with a repeat unit of two to six sugar residues, and comprises the outermost and immunogenic domain of the lipopolysaccharide (map00540). Most of the sugar residues are derived from nucleotide sugars and the genes for their biosynthesis seem to be well conserved among Gram-negative bacterial species. They include UDP-sugars synthesized from Glc-1P via UDP-Glc or from GlcNAc-1P via UDP-GlcNAc, GDP-sugars synthesized from Fru-6P via GDP-Man, and dTDP-sugars and CDP-sugars synthesized from Glc-1P via dTDP-Glc and CDP-Glc, respectively. CMP-sugars are also synthesized from UDP-GlcNAc. The O-antigen nucleotide sugar biosynthesis genes often form gene clusters with glycosyltransferase genes and other processing genes such as for translocation and polymerization.

Modules complete in this genome:
  dTDP-L-Rha biosynthesis, Glc-1P => dTDP-L-Rha (M00793)

Related pathways:
  Amino sugar and nucleotide sugar metabolism
